A KEGG organism pathway
Organism: Aquihabitans sp. G128 (Prokaryotes > Bacteria > Actinomycetota > Aquihabitans)
Projected from a reference pathway through KEGG orthologs, so not all of it need apply to this organism.

Genes
KSP35_10500: undecaprenyl/decaprenyl-phosphate alpha-N-acetylglucosaminyl 1-phosphate transferase [K02851; EC 2.7.8.33, 2.7.8.35]

This pathway is O-Antigen repeat unit biosynthesis - Aquihabitans sp. G128.
KEGG pathway aqz00542
Class: Metabolism > Glycan biosynthesis and metabolism

O-antigen is a repetitive glycan polymer synthesized as the most variable part in the lipopolysaccharide (LPS) biosynthesis (map00541). Structural diversity of O-antigen repeat units results from genetic diversity as summarized here for completely sequenced Escherichia coli genomes, many of which are for pathogenic strains.
